# Ether lipid metabolism - Pseudoalteromonas distincta
KEGG pathway pdv00565
Organism: Pseudoalteromonas distincta (Prokaryotes > Bacteria > other Gammaproteobacteria > Pseudoalteromonas)
Derived from the reference map by orthology, which does not show that the pathway is active here.
Class: Metabolism > Lipid metabolism

Reactions
- O-1-Alk-1-enyl-2-acyl-sn-glycero-3-phosphoethanolamine => 1-(1-Alkenyl)-sn-glycero-3-phosphoethanolamine. O-1-Alk-1-enyl-2-acyl-sn-glycero-3-phosphoethanolamine + H2O <=> 1-(1-Alkenyl)-sn-glycero-3-phosphoethanolamine + Carboxylate (R07379, EC 3.1.1.4). Catalysed by phospholipase A1/A2: FFU37_16335.
- 1-Radyl-2-acyl-sn-glycero-3-phosphocholine => 1-Organyl-2-lyso-sn-glycero-3-phosphocholine. 1-Radyl-2-acyl-sn-glycero-3-phosphocholine + H2O <=> 1-Organyl-2-lyso-sn-glycero-3-phosphocholine + Carboxylate (R07387, EC 3.1.1.4). Catalysed by phospholipase A1/A2: FFU37_16335.
